A KEGG organism pathway
Organism: Hyphomicrobium denitrificans ATCC 51888 (Prokaryotes > Bacteria > Alphaproteobacteria > Hyphomicrobium)
The steps and any description are KEGG's general ones. This genome's genes are matched to them by orthology.

Genes
- Hden_1068: Ku protein [K10979]
- Hden_1069: DNA polymerase LigD, ligase domain protein [K01971; EC 6.5.1.1]
- Hden_1070: DNA polymerase LigD, polymerase domain protein [K01971; EC 6.5.1.1]

This pathway is Non-homologous end-joining - Hyphomicrobium denitrificans ATCC 51888.
KEGG pathway hdn03450
Class: Genetic Information Processing > Replication and repair
